Organism: Gossypium laxum. Proteins placed by automatic annotation (unreviewed entries).

Member: phosphoribulokinase (EC 2.7.1.19). Genes: Golax_020281 (A0A7J8Z9R5), Golax_006282 (A0A7J9A3C5)
  D-ribulose 5-phosphate + ATP = D-ribulose 1,5-bisphosphate + ADP + H(+) [RHEA:19365]

Pathway: Calvin cycle (carbohydrate biosynthesis) in Gossypium laxum.
